Coenzyme metabolism > chlorophyll metabolism > chlorophyll homeostasis
Eucalyptus grandis, MapMan bin assignment (PLAZA 5.0)

Identifier: 7.13.3
Parent bin: Coenzyme metabolism > chlorophyll metabolism
Child terms with annotated genes: Coenzyme metabolism > chlorophyll metabolism > chlorophyll homeostasis > regulatory factor (BCM) (1)

Coenzyme metabolism > chlorophyll metabolism > chlorophyll homeostasis > regulatory factor (BCM) (1):
LOC104442014
